Organism: Cyanidioschyzon merolae
Source: MapMan bin assignment (Mercator4 X4, Ensembl Plants 39)

Genes assigned to this bin (1):
- CYME_CMC072C (similar to Transmembrane protein Tmp21 precursor)

MapMan bin: Vesicle trafficking > Coat protein I (COPI) coatomer machinery > trafficking regulation > p24-delta regulator protein
Identifier: 22.3.5.2
Parent bin: Vesicle trafficking > Coat protein I (COPI) coatomer machinery > trafficking regulation
